Lipid metabolism > fatty acid synthesis > acetyl-CoA generation > plastidial pyruvate dehydrogenase complex
Chondrus crispus, MapMan bin assignment (Mercator4 X4, Ensembl Plants 39)

Identifier: 5.1.3.2
Parent bin: Lipid metabolism > fatty acid synthesis > acetyl-CoA generation
Child terms with annotated genes: Lipid metabolism > fatty acid synthesis > acetyl-CoA generation > plastidial pyruvate dehydrogenase complex > E1 pyruvate dehydrogenase component (2); Lipid metabolism > fatty acid synthesis > acetyl-CoA generation > plastidial pyruvate dehydrogenase complex > E2 dihydrolipoamide acetyltransferase component (1); Lipid metabolism > fatty acid synthesis > acetyl-CoA generation > plastidial pyruvate dehydrogenase complex > E3 dihydrolipoamide dehydrogenase component (1)

Lipid metabolism > fatty acid synthesis > acetyl-CoA generation > plastidial pyruvate dehydrogenase complex > E1 pyruvate dehydrogenase component (2):
- pdhA (pyruvate dehydrogenase E1 component alpha subunit)
- pdhB (pyruvate dehydrogenase E1 component beta subunit)

Lipid metabolism > fatty acid synthesis > acetyl-CoA generation > plastidial pyruvate dehydrogenase complex > E2 dihydrolipoamide acetyltransferase component (1):
- CHC_T00007488001 (hypothetical protein)

Lipid metabolism > fatty acid synthesis > acetyl-CoA generation > plastidial pyruvate dehydrogenase complex > E3 dihydrolipoamide dehydrogenase component (1):
CHC_T00008441001
